Glycerophospholipid metabolism in Chitinophaga tropicalis

Class: Membrane lipid metabolism. Proteins placed by automatic annotation (unreviewed entries).

Member: glycerol-3-phosphate dehydrogenase [NAD(P)(+)] (EC 1.1.1.94); glycerol-3-phosphate dehydrogenase (NAD(+)) (EC 1.1.1.8). Genes: gpsA (GO493_03640, A0A7K1TZ01)
  sn-glycerol 3-phosphate + NAD(+) = dihydroxyacetone phosphate + NADH + H(+) [RHEA:11092]
  sn-glycerol 3-phosphate + NADP(+) = dihydroxyacetone phosphate + NADPH + H(+) [RHEA:11096]
